A KEGG organism pathway
Organism: Choristoneura fumiferana (eastern spruce budworm) (Eukaryotes > Animals > Insects > Lepidoptera)
Derived from the reference map by orthology, which does not show that the pathway is active here.
Only part of this genome's gene assignments is listed here.

Interactions and regulation (reference wiring, genes placed by orthology):
Key: -> activation, -| inhibition, => induced expression, =| repressed expression, --- binding, -+- dissociation, ..> indirect effect, -/- lost interaction, ... state change.
Pex1 is linked to Pex6 (relation type not given)
Pex7 is linked to Pex5 (relation type not given)
Pex5 is linked to Pex14 (relation type not given)
141441993 [PEX13] is linked to Pex14 (relation type not given)

Genes:
Idh (141428249): isocitrate dehydrogenase [K00031; EC 1.1.1.42]
141428792: isocitrate dehydrogenase [K00031; EC 1.1.1.42]
141429382: xanthine dehydrogenase-like isoform X1 [K00106; EC 1.17.1.4, 1.17.3.2]
141429465: aldehyde oxidase 1-like [K00106; EC 1.17.1.4, 1.17.3.2]
141429467: uncharacterized protein [K00106; EC 1.17.1.4, 1.17.3.2]
141429563: uncharacterized protein isoform X1 [K00106; EC 1.17.1.4, 1.17.3.2]
ry (141432107): xanthine dehydrogenase rosy [K00106; EC 1.17.1.4, 1.17.3.2]
Daao1 (141433886): D-aspartate oxidase [K00272; EC 1.4.3.1]
Daao2 (141439923): D-amino-acid oxidase [K00273; EC 1.4.3.3]
CRAT (141426581): carnitine O-acetyltransferase [K00624; EC 2.3.1.7]
Dhap-at (141432770): glyceronephosphate O-acyltransferase [K00649; EC 2.3.1.42]
Agxt (141437352): alanine-glyoxylate transaminase / serine-glyoxylate transaminase / serine-pyruvate transaminase [K00830; EC 2.6.1.44, 2.6.1.45, 2.6.1.51]
Mk (141430949): mevalonate kinase [K00869; EC 2.7.1.36]
Hmgc (141437758): hydroxymethylglutaryl-CoA lyase [K01640; EC 4.1.3.4]
141433656: catalase-like [K03781; EC 1.11.1.6]
Cat (141434941): catalase [K03781; EC 1.11.1.6]
Sod2 (141441059): superoxide dismutase, Fe-Mn family [K04564; EC 1.15.1.1]
ABCD (141438688): ATP-binding cassette, subfamily D (ALD), member 2 [K05676; EC 7.6.2.4]
Pmp70 (141433557): ATP-binding cassette, subfamily D (ALD), member 3 [K05677; EC 7.6.2.4]
Pex2 (141433452): peroxin-2 [K06664; EC 2.3.2.27, 2.3.2.36]
ScpX (141440703): sterol carrier protein 2 [K08764; EC 2.3.1.176]
141440743: sterol carrier protein 2 [K08764; EC 2.3.1.176]
Dhrs4 (141430409): dehydrogenase/reductase SDR family member 4 [K11147; EC 1.1.-.-]
Prx5 (141432270): peroxiredoxin 5 [K11187; EC 1.11.1.24]
Hacl (141441005): 2-hydroxyacyl-CoA lyase [K12261; EC 4.1.2.63]
Mfe2 (141435075): (3R)-3-hydroxyacyl-CoA dehydrogenase / 3a,7a,12a-trihydroxy-5b-cholest-24-enoyl-CoA hydratase / enoyl-CoA hydratase 2 [K12405; EC 1.1.1.-, 4.2.1.107, 4.2.1.119]
Mpk (141439645): phosphomevalonate kinase [K13273; EC 2.7.4.2]
Jafrac1 (141431718): peroxiredoxin 1 [K13279; EC 1.11.1.24]
Pex16 (141437515): peroxin-16 [K13335]
141438975: peroxisomal biogenesis factor 3-like [K13336]
Pex19 (141443659): peroxin-19 [K13337]
Pex1 (141426907): peroxin-1 [K13338; EC 3.6.4.-]
Pex6 (141432587): peroxin-6 [K13339; EC 3.6.4.-]
Pex7 (141433109): peroxin-7 [K13341]
Pex5 (141427979): peroxin-5 [K13342]
Pex14 (141436819): peroxin-14 [K13343]
141441993: peroxisomal membrane protein PEX13-like [K13344]
Pex12 (141430913): peroxin-12 [K13345]
Pex10 (141441813): peroxin-10 [K13346; EC 2.3.2.27]
141427892: peroxisomal membrane protein 2 [K13347]
141430284: Mpv17-like protein [K13349]
141438038: peroxisomal membrane protein 11B-like [K13352]
141434192: uncharacterized protein [K13353]
PMP34 (141430361): solute carrier family 25 (peroxisomal adenine nucleotide transporter), member 17 [K13354]
141438259: acyl-coenzyme A diphosphatase NUDT19, mitochondrial [K13355; EC 3.6.1.77]

This pathway is Peroxisome - Choristoneura fumiferana (eastern spruce budworm).
KEGG pathway cfum04146
Class: Cellular Processes > Transport and catabolism

Peroxisomes are essential organelles that play a key role in redox signalling and lipid homeostasis. They contribute to many crucial metabolic processes such as fatty acid oxidation, biosynthesis of ether lipids and free radical detoxification. The biogenesis of peroxisomes starts with the early peroxins PEX3, PEX16 and PEX19 and proceeds via several steps. The import of membrane proteins into peroxisomes needs PEX19 for recognition, targeting and insertion via docking at PEX3. Matrix proteins in the cytosol are recognized by peroxisomal targeting signals (PTS) and transported to the docking complex at the peroxisomal membrane. Peroxisomes' deficiencies lead to severe and often fatal inherited peroxisomal disorders (PD). PDs are usually classified in two groups. The first group is disorders of peroxisome biogenesis which include Zellweger syndrome, and the second group is single peroxisomal enzyme deficiencies.
